Organism: Arabidopsis thaliana
Source: MapMan bin assignment (PLAZA 5.0)

Genes assigned to this bin (1):
- AT4G16970 (Protein kinase superfamily protein)

MapMan bin: Protein modification > phosphorylation > protein kinase (CDC7)
Identifier: 18.4.10
Parent bin: Protein modification > phosphorylation
